Chromatin organisation > nucleosome remodeling > INO80 chromatin remodeling complex > ATPase component Ino80
Musa acuminata, MapMan bin assignment (PLAZA 5.0)

Identifier: 12.4.3.1
Parent bin: Chromatin organisation > nucleosome remodeling > INO80 chromatin remodeling complex

Genes assigned to this bin (1):
- Ma08_g00150
